Carbohydrate-active enzymes of one genome, by CAZy family (locus or protein name [GenBank protein]).
Glycoside Hydrolases (GH) in 15 proteins; GlycosylTransferases (GT) in 29 proteins; Carbohydrate Esterases (CE) in 2 proteins; Carbohydrate-Binding Modules (CBM) in 2 proteins

GH3
  LGS26_07090 [UKL13246.1]
GH17+GT2
  LGS26_06145 [UKL13078.1]
GH18+CE4+GT2
  LGS26_07285 [UKL13282.1]
GH23
  LGS26_02955 [UKL14225.1]
  LGS26_08725 [UKL13541.1]
GH23+CBM50
  LGS26_08250 [UKL13457.1]
GH26
  LGS26_07280 [UKL13281.1]
GH57
  LGS26_04440 [UKL14484.1]
  LGS26_05235 [UKL12901.1]
GH77
  LGS26_09160 (MalQ) [UKL13620.1]
GH102
  LGS26_02990 [UKL14232.1]
GH103
  LGS26_07880 [UKL13389.1]
GH171
  LGS26_06345 [UKL13113.1]
GH176
  LGS26_07540 (fragment) [UKL13333.1]
GT2
  LGS26_00835 [UKL13848.1]
  LGS26_06010 [UKL13052.1]
  LGS26_07320 [UKL13289.1]
  LGS26_03940 [UKL14396.1]
  LGS26_00160 [UKL13735.1]
  LGS26_08285 [UKL13464.1]
  LGS26_01285 [UKL13923.1]
GT4
  LGS26_09310 (fragment) [UKL13645.1]
  LGS26_08490 [UKL13502.1]
  LGS26_06250 [UKL13097.1]
  LGS26_02045 [UKL14061.1]
  LGS26_00865 [UKL13854.1]
  LGS26_03945 [UKL14397.1]
GT4+GT4+GT4
  LGS26_00815 [UKL13844.1]
GT5
  LGS26_07295 [UKL13284.1]
GT9
  LGS26_02420 [UKL14126.1]
  LGS26_02430 (WaaF) [UKL14128.1]
GT19
  LGS26_00170 (LpxB) [UKL13737.1]
GT20
  LGS26_06240 [UKL13095.1]
GT28
  LGS26_05165 (MurG) [UKL12887.1]
  LGS26_05280 [UKL12909.1]
GT30
  LGS26_02140 [UKL14079.1]
  LGS26_01405 [UKL13944.1]
GT35
  LGS26_05435 (GlgP) [UKL12940.1]
GT51
  LGS26_07650 [UKL13353.1]
GT119
  LGS26_02960 (RodA) [UKL14226.1]
GT121
  LGS26_02235 [UKL14094.1]
CE11
  LGS26_07430 (LpxC) [UKL13311.1]
CBM48+GH13
  LGS26_08000 (GlgB) [UKL13412.1]

The entry described above is Dissulfurimicrobium hydrothermale Sh68.